superpathway of pyrimidine deoxyribonucleotides de novo biosynthesis (E. coli)

Organism: Cannabis sativa Purple Kush
Source: Csativa_pkCyc enzyme list, placed on PMN pathways by enzyme name (computationally predicted pathway/genome database)

Reaction steps:
[pyrimidine deoxyribonucleotides de novo biosynthesis II]
1. formate + CTP + H+ => dCTP + CO2 + H2O (EC 1.1.98.6; RXN0-723)
   no enzyme is linked to this step in the database
2. H+ + H2O + dCTP => ammonium + dUTP (EC 3.5.4.13; DCTP-DEAM-RXN)
   no enzyme is linked to this step in the database
3. formate + UTP + H+ => dUTP + CO2 + H2O (EC 1.1.98.6; RXN0-724)
   no enzyme is linked to this step in the database
4. dUTP + H2O => H+ + dUMP + diphosphate (EC 3.6.1.23, 3.6.1.9; DUTP-PYROP-RXN)
   enzyme: dUTP diphosphatase, encoded by PK11272.1, PK17027.1
   follows step 2
5. a 5,10-methylenetetrahydrofolate + dUMP => dTMP + a 7,8-dihydrofolate (EC 2.1.1.45; THYMIDYLATESYN-RXN)
   enzyme: thymidylate synthase, encoded by PK00931.1, PK20295.1, PK16945.1
6. ATP + dTMP => ADP + dTDP (EC 2.7.4.12, 2.7.4.13, 2.7.4.9; DTMPKI-RXN)
   enzyme: dTMP kinase, encoded by PK09570.1, PK12874.1, PK04921.1
7. ATP + dTDP => ADP + dTTP (EC 2.7.4.6; DTDPKIN-RXN)
   no enzyme is linked to this step in the database
8. CDP + a reduced NrdH glutaredoxin-like protein => dCDP + an oxidized NrdH glutaredoxin-like protein + H2O (EC 1.17.4.1; RIBONUCLEOSIDE-DIP-REDUCTII-RXN)
   no enzyme is linked to this step in the database
   follows step 12
9. UDP + a reduced NrdH glutaredoxin-like protein => dUDP + an oxidized NrdH glutaredoxin-like protein + H2O (EC 1.17.4.1; RXN0-722)
   no enzyme is linked to this step in the database
[pyrimidine deoxyribonucleotides de novo biosynthesis I]
10. UDP + a reduced thioredoxin => dUDP + an oxidized thioredoxin + H2O (EC 1.17.4.1; UDPREDUCT-RXN)
   enzyme: ribonucleoside-diphosphate reductase, encoded by PK27314.1, PK10278.1, PK21819.1, PK06115.1, PK02323.1
11. ATP + dUDP => ADP + dUTP (EC 2.7.4.6; DUDPKIN-RXN)
   no enzyme is linked to this step in the database
12. H2O + CTP => H+ + phosphate + CDP (EC 3.6.1.15; RXN-12195)
   no enzyme is linked to this step in the database
13. CDP + a reduced thioredoxin => dCDP + an oxidized thioredoxin + H2O (EC 1.17.4.1; CDPREDUCT-RXN)
   enzyme: ribonucleoside-diphosphate reductase, encoded by PK27314.1, PK10278.1, PK21819.1, PK06115.1, PK02323.1
14. ATP + dCDP => ADP + dCTP (EC 2.7.4.6; DCDPKIN-RXN)
   no enzyme is linked to this step in the database

Genes (13): PK11272.1, PK17027.1, PK00931.1, PK20295.1, PK16945.1, PK09570.1, PK12874.1, PK04921.1, PK27314.1, PK10278.1, PK21819.1, PK06115.1, PK02323.1

Identifier: PWY0-166
Pathway class: Pyrimidine Deoxyribonucleotide De Novo Biosynthesis
Sub-pathways: pyrimidine deoxyribonucleotides de novo biosynthesis II; pyrimidine deoxyribonucleotides de novo biosynthesis I
Evidence in the reference record: experimental

Summary (from the reference record of this pathway):
General background: The de novo biosynthesis of pyrimidine deoxyribonucleotides concerns the conversion and interconversion of the pyrimidine ribonucleotides, i.e. UDP and CDP (compare pyrimidine ribonucleotides interconversion) to their various deoxy derivatives. Pyrimidine deoxyribonucleotides are building stones of the DNA and are involved in many other cellular processes considered of vital importance for plant growth and development [PMID 16669783] [PMID 14977572]. About the pathway: Many of the enzymes involved in this pathway have not yet been characterized in Arabidopsis thaliana or in other plants in general. Insofar the pathway as a whole is not fully supported by the scientific literature. Some of the enzymes such as nucleoside-diphosphate kinases (NDK's) contributing to the depicted pathway may overlap functionally with other similar pathways. The AtNDK-2 participating in the modification of pyrimidine and purine nucleotides [PMID 12506203] [PMID 15465053] has been identified and characterized in Arabidopsis thaliana, however, the full biochemical scope in terms of suitable substrates and involvement in other biosyntheses still awaits further research. It has already been shown that NDK's influence phytochrome mediated growth and developmental processes [PMID 15561724], interact with mitogen-activated protein kinases (MAPKs) to mitigate environmental stress caused by reactive oxygen species (ROS) [PMID 12506203] and are involved in auxin-regulated processes [PMID 15927941]. The bi-functional dihydrofolat reductase (DHFR)/thymidylate synthase (TS) involved in the interconversion of dUMP and dTMP pyrimidines has been identified in Arabidopsis however its biochemically characterization remains to be carried out [PMID 8374616]. One of the enzymes committed to catalyze the first steps in this pathway, the interconversion of pyrimidines such as UDP and CDP to their deoxygenated form, i.e. ribonucleotide reductase (RNR - EC 1.17.4.1) has been found to form a heterodimer consisting of two R1 (large subunit) and two R2 (small subunit) components. The large subunit of RNR is encoded by a single gene in Arabidopsis [PMID 7821432] whereas the small subunit of RNR is encoded by a small gene family of three genes [PMID 16399800]. Both subunits have been isolated and characterized [PMID 17346262] and their molecular function to express ribonucleotide reductase activity demonstrated as a protein complex [PMID 10542051].
